Biotin biosynthesis in Sphingomonas aerolata

Class: Cofactor biosynthesis. Proteins placed by automatic annotation (unreviewed entries).

Sub-pathway: 7,8-diaminononanoate from 8-amino-7-oxononanoate (SAM route)
Step 1 of 1: adenosylmethionine--8-amino-7-oxononanoate transaminase (EC 2.6.1.62). Genes: bioA (C8J24_1778, A0A2T4YPX0)
  (8S)-8-amino-7-oxononanoate + S-adenosyl-L-methionine = S-adenosyl-4-methylsulfanyl-2-oxobutanoate + (7R,8S)-7,8-diammoniononanoate [RHEA:16861]

Sub-pathway: biotin from 7,8-diaminononanoate
Step 1 of 2: dethiobiotin synthase (EC 6.3.3.3). Genes: bioD (C8J24_1779, A0A2T4YPW1)
  (7R,8S)-7,8-diammoniononanoate + CO2 + ATP = (4R,5S)-dethiobiotin + ADP + phosphate + 3 H(+) [RHEA:15805]
  (7R,8S)-8-amino-7-(carboxyamino)nonanoate + ATP = (4R,5S)-dethiobiotin + ADP + phosphate + H(+) [RHEA:63684]
Step 2 of 2: biotin synthase (EC 2.8.1.6). Genes: bioB (C8J24_0961, A0A2T4YUR9)
  (4R,5S)-dethiobiotin + (sulfur carrier)-SH + 2 reduced [2Fe-2S]-[ferredoxin] + 2 S-adenosyl-L-methionine = (sulfur carrier)-H + biotin + 2 5'-deoxyadenosine + 2 L-methionine + 2 oxidized [2Fe-2S]-[ferredoxin] [RHEA:22060]
